Pyridoxal 5'-phosphate salvage in Acidiluteibacter ferrifornacis

Class: Cofactor metabolism. Proteins placed by automatic annotation (unreviewed entries).

Sub-pathway: pyridoxal 5'-phosphate from pyridoxine 5'-phosphate
Step 1 of 1: pyridoxal 5'-phosphate synthase (EC 1.4.3.5). Genes: pdxH (GQN54_12555, A0A6N9NNG4)
  pyridoxine 5'-phosphate + O2 = pyridoxal 5'-phosphate + H2O2 [RHEA:15149]
  pyridoxamine 5'-phosphate + O2 + H2O = pyridoxal 5'-phosphate + H2O2 + NH4(+) [RHEA:15817]
